A KEGG organism pathway
Organism: Coprobacter secundus subsp. similis (Prokaryotes > Bacteria > Bacteroidota > Coprobacter)
Derived from the reference map by orthology, which does not show that the pathway is active here.

Reactions:
Phenylacetic acid => Phenylacetyl-CoA. ATP + Phenylacetic acid + CoA <=> AMP + Diphosphate + Phenylacetyl-CoA (R02539, EC 6.2.1.30). Catalysed by phenylacetate-CoA ligase: Cop2CBH44_05330.
Phenylacetyl-CoA => Phenylacetic acid. Phenylacetyl-CoA + H2O <=> Phenylacetic acid + CoA (R09840, EC 3.1.2.-). Catalysed by acyl-CoA thioesterase: Cop2CBH44_23740.
Phenylpyruvate <=> L-Phenylalanine. L-Phenylalanine + 2-Oxoglutarate <=> Phenylpyruvate + L-Glutamate (R00694, EC 2.6.1.1, 2.6.1.9). Catalysed by aspartate aminotransferase: Cop2CBH44_05640, Cop2CBH44_26710; histidinol-phosphate aminotransferase: hisC (Cop2CBH44_15600).

This pathway is Phenylalanine metabolism - Coprobacter secundus subsp. similis.
KEGG pathway copr00360
Class: Metabolism > Amino acid metabolism
